Pathway: Pantothenate and CoA biosynthesis - Pseudomonas silvicola
KEGG pathway psiv00770
Organism: Pseudomonas silvicola (Prokaryotes > Bacteria > other Gammaproteobacteria > Pseudomonas)
Projected from a reference pathway through KEGG orthologs, so not all of it need apply to this organism.
Only part of this genome's gene assignments is listed here.
Class: Metabolism > Metabolism of cofactors and vitamins

## Pantothenate biosynthesis, 2-oxoisovalerate/spermine => pantothenate (module M00913, partly present)
Step 1: 3-Methyl-2-oxobutanoic acid => 2-Dehydropantoate. 5,10-Methylenetetrahydrofolate + 3-Methyl-2-oxobutanoic acid + H2O <=> Tetrahydrofolate + 2-Dehydropantoate (R01226, EC 2.1.2.11). Catalysed by 3-methyl-2-oxobutanoate hydroxymethyltransferase: panB (LZ023_00290), panB (LZ023_16935), panB (LZ023_16950), panB (LZ023_17445).
Step 2: 2-Dehydropantoate <=> (R)-Pantoate. Reaction R02472.
Step 3: New starting compound: Spermine => 3-Aminopropanal. Reaction R09076.
Step 4: 3-Aminopropanal => beta-Alanine. 3-Aminopropanal + NAD+ + H2O <=> beta-Alanine + NADH + H+ (R00904, EC 1.2.1.3). Catalysed by aldehyde dehydrogenase (NAD+): LZ023_14855, LZ023_20220.
Step 5: (R)-Pantoate + beta-Alanine => Pantothenate. ATP + (R)-Pantoate + beta-Alanine <=> AMP + Diphosphate + Pantothenate (R02473, EC 6.3.2.1). Catalysed by pantoate--beta-alanine ligase: panC (LZ023_00295).

## Further reactions
  Pantetheine 4'-phosphate <=> Dephospho-CoA. ATP + Pantetheine 4'-phosphate <=> Diphosphate + Dephospho-CoA (R03035, EC 2.7.7.3). Catalysed by pantetheine-phosphate adenylyltransferase: coaD (LZ023_06100).
  Dephospho-CoA => CoA. ATP + Dephospho-CoA <=> ADP + CoA (R00130, EC 2.7.1.24). Catalysed by dephospho-CoA kinase: coaE (LZ023_09000).
  Pantetheine 4'-phosphate <=> Dephospho-CoA. Dephospho-CoA + H2O <=> Pantetheine 4'-phosphate + AMP (R03036, EC 3.6.1.9). Catalysed by nucleoside triphosphate diphosphatase: mazG (LZ023_11295).
  Pyruvate => (S)-2-Acetolactate. (S)-2-Acetolactate + CO2 <=> 2 Pyruvate (R00226, EC 2.2.1.6). Catalysed by acetolactate synthase I/II/III large subunit: LZ023_00180; acetolactate synthase I/III small subunit: ilvN (LZ023_00175).
  (S)-2-Acetolactate => (R)-2,3-Dihydroxy-3-methylbutanoate. (R)-2,3-Dihydroxy-3-methylbutanoate + NADP+ <=> (S)-2-Acetolactate + NADPH + H+ (R04439, EC 1.1.1.86). Catalysed by ketol-acid reductoisomerase: ilvC (LZ023_00170).
  (R)-2,3-Dihydroxy-3-methylbutanoate => 3-Methyl-2-oxobutanoic acid. (R)-2,3-Dihydroxy-3-methylbutanoate <=> 3-Methyl-2-oxobutanoic acid + H2O (R04441, EC 4.2.1.9). Catalysed by dihydroxy-acid dehydratase: ilvD (LZ023_06055).

## Modules complete in this genome
  Valine/isoleucine biosynthesis, pyruvate => valine / 2-oxobutanoate => isoleucine (M00019)
  Coenzyme A biosynthesis, pantothenate => CoA (M00120)
